LPS lipid A biosynthesis in Mycobacterium innocens

Class: Bacterial outer membrane biogenesis. Proteins placed by automatic annotation (unreviewed entries).

Member: glucosamine-1-phosphate N-acetyltransferase (EC 2.3.1.157); UDP-N-acetylglucosamine diphosphorylase (EC 2.7.7.23). Genes: glmU (LAUMK13_04207, A0A498QEA5)
  alpha-D-glucosamine 1-phosphate + acetyl-CoA = N-acetyl-alpha-D-glucosamine 1-phosphate + CoA + H(+) [RHEA:13725]
  N-acetyl-alpha-D-glucosamine 1-phosphate + UTP + H(+) = UDP-N-acetyl-alpha-D-glucosamine + diphosphate [RHEA:13509]
